Aminosugar metabolism in Herbaspirillum huttiense 1147
Subsystem of AGORA2 Herbaspirillum huttiense 1147, a genome-scale metabolic model of Herbaspirillum huttiense 1147, version 2.01. It holds 12 reactions and 14 genes.
Reactions are grouped by the subsystem they have in other AGORA2 strains.

- N-acetyl-D-glucosamine + ATP => N-acetyl-D-glucosamine 6-phosphate(2-) + ADP + proton in the cytoplasm. N-Acetylglucosamine Kinase (EC 2.7.1.59), no gene assigned. Rhea 17420; KEGG R01201; MetaNetX MNXR95249.
- N-acetyl-D-glucosamine 6-phosphate(2-) + Water => Acetate + D-Glucosamine 6-phosphate in the cytoplasm. N-Acetylglucosamine-6-Phosphate Deacetylase (EC 3.5.1.25), encoded by Herbaspirillum_huttiense_1147__.RAST.CDS.3338. Rhea 22939; KEGG R02059; MetaNetX MNXR95528.
- D-Glucosamine 6-phosphate + Water => D-Fructose 6-phosphate + Ammonium in the cytoplasm. Glucosamine-6-Phosphate Deaminase (EC 3.5.99.6), encoded by Herbaspirillum_huttiense_1147__.RAST.CDS.3339. Rhea 12175; KEGG R00765; MetaNetX MNXR99905.
- D-Fructose 6-phosphate + L-glutamine => D-Glucosamine 6-phosphate + L-glutamate in the cytoplasm. Glutamine-Fructose-6-Phosphate Transaminase (EC 2.6.1.16), encoded by Herbaspirillum_huttiense_1147__.RAST.CDS.2894. MetaNetX MNXR100107.
- CDPglucose => CDP-4-dehydro-6-deoxy-D-glucose + Water in the cytoplasm. CDPglucose 4,6-hydro-lyase (EC 4.2.1.45), encoded by Herbaspirillum_huttiense_1147__.RAST.CDS.2890. MetaNetX MNXR15051.
- ATP + D-Glucosamine => ADP + D-Glucosamine 6-phosphate + proton in the cytoplasm. Hexokinase (D-Glucosamine:ATP) (EC 2.7.1.1, 2.7.1.8), no gene assigned. Rhea 10951; KEGG R01961; MetaNetX MNXR100613.
- N-Acetyl-D-glucosamine 1-phosphate + proton + UTP => Diphosphate + UDP-N-acetyl-alpha-D-glucosamine(2-) in the cytoplasm. UDP-N-Acetylglucosamine Diphosphorylase (EC 2.7.7.23), encoded by (Herbaspirillum_huttiense_1147__.RAST.CDS.2892 or Herbaspirillum_huttiense_1147__.RAST.CDS.1916) and (Herbaspirillum_huttiense_1147__.RAST.CDS.1916 or Herbaspirillum_huttiense_1147__.RAST.CDS.2892). MetaNetX MNXR105033.
- UDP-N-acetyl-alpha-D-glucosamine(2-) <=> UDP-N-acetyl-D-mannosamine in the cytoplasm. UDP-N-acetylglucosamine 2-epimerase (EC 5.1.3.14), encoded by Herbaspirillum_huttiense_1147__.RAST.CDS.15. MetaNetX MNXR55976.
- Water + UDP-N-acetyl-alpha-D-glucosamine(2-) <=> N-acetyl-D-mannosamine + proton + UDP in the cytoplasm. UDP-N-acetyl-D-glucosamine 2-epimerase (Hydrolysis) (EC 3.2.1.183, 5.1.3.14, 5.1.3.7), encoded by Herbaspirillum_huttiense_1147__.RAST.CDS.15. KEGG R00414; MetaNetX MNXR105025.
- UDP-N-acetyl-alpha-D-glucosamine(2-) <=> UDP-N-acetyl-D-galactosamine(2-) in the cytoplasm. UDP-N-Acetylglucosamine 4-Epimerase (EC 5.1.3.7), encoded by Herbaspirillum_huttiense_1147__.RAST.CDS.2850 or Herbaspirillum_huttiense_1147__.RAST.CDS.4358 or Herbaspirillum_huttiense_1147__.RAST.CDS.3808 or Herbaspirillum_huttiense_1147__.RAST.CDS.3412. MetaNetX MNXR55978.
- (R)-3-Hydroxytetradecanoyl-[acyl-carrier protein] + UDP-N-acetyl-alpha-D-glucosamine(2-) <=> acyl carrier protein + UDP-3-O-(3-hydroxytetradecanoyl)-N-acetylglucosamine in the cytoplasm. UDP-N-acetylglucosamine acyltransferase (EC 2.3.1.129), encoded by Herbaspirillum_huttiense_1147__.RAST.CDS.807. MetaNetX MNXR38095.
- Phosphoenolpyruvate + UDP-N-acetyl-alpha-D-glucosamine(2-) <=> hydrogenphosphate + UDP-N-acetyl-3-O-(1-carboxyvinyl)-D-glucosamine in the cytoplasm. UDP-N-acetylglucosamine 1-carboxyvinyltransferase (EC 2.5.1.7), encoded by Herbaspirillum_huttiense_1147__.RAST.CDS.2597 or Herbaspirillum_huttiense_1147__.RAST.CDS.3285. MetaNetX MNXR55980.